One subsystem of EMBL GEMs Amycolatopsis methanolica 239, a genome-scale metabolic model of Amycolatopsis methanolica 239: 14 reactions and 19 genes.
The model file names no subsystems; reactions are grouped by the subsystem or pathway that their identifiers have in BiGG, VMH, KEGG or MetaCyc, so a group may be only a fragment of its pathway.

reaction | equation | compartment | EC | gene rule | PMID
Aspartate kinase | L-Aspartate + ATP <=> 4-Phospho-L-aspartate + ADP | cytosol | 2.7.2.4 | WP_017985533.1 | -
Aspartate-semialdehyde dehydrogenase | L-Aspartate 4-semialdehyde + NADP+ + Phosphate <=> 4-Phospho-L-aspartate + H+ + NADPH | cytosol | 1.2.1.11 | WP_017985532.1 | -
L-allo-threonine dehydrogenase | L-Allo-threonine + NADP+ <=> L-2-Amino-3-oxobutanoate + H+ + NADPH | cytosol | 1.1.1.381 | WP_017986377.1 | -
Homoserine dehydrogenase (NADPH) | L-Homoserine + NADP+ <=> L-Aspartate 4-semialdehyde + H+ + NADPH | cytosol | 1.1.1.3 | WP_017987291.1 | -
Dihydrodipicolinate synthase | L-Aspartate 4-semialdehyde + Pyruvate => 2,3-Dihydrodipicolinate + H+ + 2 H2O | cytosol | - | WP_017984259.1 or WP_026153178.1 or WP_038532068.1 | -
Dihydrodipicolinate reductase (NADPH) | 2,3-Dihydrodipicolinate + H+ + NADPH => NADP+ + 2,3,4,5-Tetrahydrodipicolinate | cytosol | 1.3.1.26 | WP_017981773.1 | -
Tetrahydrodipicolinate succinylase | H2O + Succinyl-CoA + 2,3,4,5-Tetrahydrodipicolinate => CoA + N-Succinyl-2-L-amino-6-oxoheptanedioate | cytosol | 2.3.1.117 | WP_017986895.1 | -
Succinyldiaminopimelate transaminase | 2-Oxoglutarate + N-Succinyl-LL-2,6-diaminoheptanedioate <=> L-Glutamate + N-Succinyl-2-L-amino-6-oxoheptanedioate | cytosol | 2.6.1.17 | WP_017986349.1 or WP_017986890.1 | -
Homoserine kinase | ATP + L-Homoserine => ADP + H+ + O-Phospho-L-homoserine | cytosol | 2.7.1.39 | WP_017987293.1 | -
Threonine synthase | H2O + O-Phospho-L-homoserine => Phosphate + L-Threonine | cytosol | 4.2.3.1 | WP_017987292.1 or WP_017987744.1 | -
Succinyl-diaminopimelate desuccinylase | H2O + N-Succinyl-LL-2,6-diaminoheptanedioate => LL-2,6-Diaminoheptanedioate + Succinate | cytosol | 3.5.1.18 | WP_017983513.1 or WP_017986897.1 | -
Diaminopimelate epimerase | LL-2,6-Diaminoheptanedioate <=> Meso-2,6-Diaminoheptanedioate | cytosol | 5.1.1.7 | WP_081617591.1 | -
Diaminopimelate decarboxylase | Meso-2,6-Diaminoheptanedioate + H+ => CO2 + L-Lysine | cytosol | 4.1.1.20 | WP_017987290.1 | -
Lysine decarboxylase | H+ + L-Lysine => 1,5-Diaminopentane + CO2 | cytosol | 4.1.1.18 | WP_017982109.1 | -

Subsystem: Threonine and Lysine Metabolism